PlantSEED subsystem: Photosystem II

Organism: Phaseolus vulgaris. PlantSEED functional roles with their genes and reactions; genes were assigned by protein similarity to curated Arabidopsis enzymes.

Photosystem II CP22 protein PsbS
  genes: Phvul.009G125100.1
  2 H2O + 2 Plastoquinone A + 4 hn <=> O2 + 2 Plastoquinol-9
Photosystem II oxygen evolving complex protein PsbP
  genes: Phvul.003G247600.1, Phvul.008G196500.1
  2 H2O + 2 Plastoquinone A + 4 hn <=> O2 + 2 Plastoquinol-9
Photosystem II oxygen evolving complex protein PsbQ
  genes: Phvul.010G052300.1
  2 H2O + 2 Plastoquinone A + 4 hn <=> O2 + 2 Plastoquinol-9
Photosystem II protein Psb27
  genes: Phvul.005G105900.1
  2 H2O + 2 Plastoquinone A + 4 hn <=> O2 + 2 Plastoquinol-9
Photosystem II protein PsbJ
  genes: Phvul.002G236100.1
  2 H2O + 2 Plastoquinone A + 4 hn <=> O2 + 2 Plastoquinol-9
Photosystem II protein PsbTn
  genes: Phvul.011G009700.1
  2 H2O + 2 Plastoquinone A + 4 hn <=> O2 + 2 Plastoquinol-9
Photosystem II protein PsbX
  genes: Phvul.001G039200.1, Phvul.009G081400.1, Phvul.009G228600.1, Phvul.003G132500.1
  2 H2O + 2 Plastoquinone A + 4 hn <=> O2 + 2 Plastoquinol-9
Photosystem II protein PsbY
  genes: Phvul.002G253700.1, Phvul.001G257100.1
  2 H2O + 2 Plastoquinone A + 4 hn <=> O2 + 2 Plastoquinol-9
Photosystem II protein PsbZ
  genes: Phvul.010G069000.1
  2 H2O + 2 Plastoquinone A + 4 hn <=> O2 + 2 Plastoquinol-9
Photosystem II stability/assembly factor HCF136/Ycf48
  genes: Phvul.011G029800.1
  2 H2O + 2 Plastoquinone A + 4 hn <=> O2 + 2 Plastoquinol-9
Putative chaperon-like protein Ycf39 for quinone binding in Photosystem II
  genes: Phvul.009G116200.1
  2 H2O + 2 Plastoquinone A + 4 hn <=> O2 + 2 Plastoquinol-9

Class: Energy

MetaCyc pathways covered: photosynthesis light reactions